One subsystem of AGORA2 Centipeda periodontii DSM 2778, a genome-scale metabolic model of Centipeda periodontii DSM 2778, version 2.01: 14 reactions and 8 genes.

- Glyceraldehyde 3-phosphate + proton + Pyruvate -> Carbon dioxide + 1-deoxy-D-xylulose 5-phosphate in the cytosol. 1-deoxy-D-xylulose 5-phosphate synthase (EC 4.1.3.37), encoded by HMPREF9081_RS01630 or HMPREF9081_RS01635. MetaNetX MNXR55306.
- 1-deoxy-D-xylulose 5-phosphate + proton + Nicotinamide adenine dinucleotide phosphate - reduced <-> 2-C-methyl-D-erythritol 4-phosphate + Nicotinamide adenine dinucleotide phosphate in the cytosol. 1-deoxy-D-xylulose reductoisomerase, reversible (EC 1.1.1.267), no gene assigned. MetaNetX MNXR1818.
- 2-C-methyl-D-erythritol 4-phosphate + CTP + proton -> 4-(cytidine 5-diphospho)-2-C-methyl-D-erythritol + Diphosphate in the cytosol. 2-C-methyl-D-erythritol 4-phosphate cytidylyltransferase (EC 2.7.7.60), encoded by HMPREF9081_RS05730. MetaNetX MNXR69431.
- 4-(cytidine 5-diphospho)-2-C-methyl-D-erythritol + ATP -> 2-phospho-4-(cytidine 5-diphospho)-2-C-methyl-D-erythritol + ADP + proton in the cytosol. 4-(cytidine 5-diphospho)-2-C-methyl-D-erythritol kinase (EC 2.7.1.148), encoded by HMPREF9081_RS06140. MetaNetX MNXR1102.
- 2-phospho-4-(cytidine 5-diphospho)-2-C-methyl-D-erythritol -> 2-C-methyl-D-erythritol 2,4-cyclodiphosphate + CMP in the cytosol. 2-C-methyl-D-erythritol 2,4-cyclodiphosphate synthase (EC 4.6.1.12), encoded by HMPREF9081_RS05735. MetaNetX MNXR3474.
- 2-C-methyl-D-erythritol 2,4-cyclodiphosphate + Nicotinamide adenine dinucleotide - reduced -> 1-hydroxy-2-methyl-2-(E)-butenyl 4-diphosphate + Water + Nicotinamide adenine dinucleotide in the cytosol. 2C-methyl-D-erythritol 2,4 cyclodiphosphate dehydratase (EC 1.17.7.1), encoded by HMPREF9081_RS09140. MetaNetX MNXR55700.
- 1-hydroxy-2-methyl-2-(E)-butenyl 4-diphosphate + proton + Nicotinamide adenine dinucleotide - reduced -> Dimethylallyl diphosphate + Water + Nicotinamide adenine dinucleotide in the cytosol. 1-hydroxy-2-methyl-2-(E)-butenyl 4-diphosphate reductase (dmpp) (EC 1.17.1.2), encoded by HMPREF9081_RS07025. MetaNetX MNXR68731.
- 1-hydroxy-2-methyl-2-(E)-butenyl 4-diphosphate + proton + Nicotinamide adenine dinucleotide phosphate - reduced <-> Dimethylallyl diphosphate + Water + Nicotinamide adenine dinucleotide phosphate in the cytosol. 4-hydroxy-3-methylbut-2-enyl diphosphate reductase (NADP), reversible (EC 1.17.1.2), encoded by HMPREF9081_RS07025. MetaNetX MNXR71767.
- 1-hydroxy-2-methyl-2-(E)-butenyl 4-diphosphate + proton + Nicotinamide adenine dinucleotide - reduced -> Water + Isopentenyl diphosphate + Nicotinamide adenine dinucleotide in the cytosol. 1-hydroxy-2-methyl-2-(E)-butenyl 4-diphosphate reductase (ipdp) (EC 1.17.1.2), encoded by HMPREF9081_RS07025. MetaNetX MNXR55660.
- 2-trans,6-trans,10-trans-geranylgeranyl diphosphate(3-) + Isopentenyl diphosphate -> all-trans-Pentaprenyl diphosphate + Diphosphate in the cytosol. geranylgeranyltranstransferase (EC 2.5.1.81), encoded by HMPREF9081_RS00410. MetaNetX MNXR71442.
- Isopentenyl diphosphate + all-trans-Pentaprenyl diphosphate -> all-trans-Hexaprenyl diphosphate + Diphosphate in the cytosol. trans-pentaprenyltranstransferase (EC 2.5.1.90), encoded by HMPREF9081_RS00410. MetaNetX MNXR74519.
- all-trans-Hexaprenyl diphosphate + Isopentenyl diphosphate -> all-trans-Heptaprenyl diphosphate + Diphosphate in the cytosol. trans-hexaprenyltranstransferase (EC 2.5.1.30), encoded by unknown gene and HMPREF9081_RS00410. MetaNetX MNXR69238.
- all-trans-Heptaprenyl diphosphate + Isopentenyl diphosphate -> all-trans-Octaprenyl diphosphate + Diphosphate in the cytosol. all-trans-Heptaprenyltransferase (EC 2.5.1.90), no gene assigned. MetaNetX MNXR74518.
- 1-hydroxy-2-methyl-2-(E)-butenyl 4-diphosphate + proton + Nicotinamide adenine dinucleotide phosphate - reduced -> Water + Isopentenyl diphosphate + Nicotinamide adenine dinucleotide phosphate in the cytosol. isopentenyl-diphosphateNAD(P)+ oxidoreductase (EC 1.17.1.2), encoded by HMPREF9081_RS07025. MetaNetX MNXR57060.

Genes: HMPREF9081_RS06140, HMPREF9081_RS07025, HMPREF9081_RS01630, HMPREF9081_RS01635, HMPREF9081_RS00410, HMPREF9081_RS09140, HMPREF9081_RS05735, HMPREF9081_RS05730

Subsystem: Terpenoid backbone biosynthesis